Sulfur relay system - Adhaeribacter swui
KEGG pathway aswu04122
Organism: Adhaeribacter swui (Prokaryotes > Bacteria > Bacteroidota > Adhaeribacter)
The steps and any description are KEGG's general ones. This genome's genes are matched to them by orthology.
Class: Genetic Information Processing > Folding, sorting and degradation

[Interactions and regulation (reference wiring, genes placed by orthology)]
  HUW51_11275 [iscS]/HUW51_19810 [iscS] activates HUW51_16455 [TST].
  HUW51_14395 [moaD] binds moeB.
  HUW51_14395 [moaD] activates HUW51_12050 [MOCS2B].
  HUW51_11275 [iscS]/HUW51_19810 [iscS] activates moeB.

[Genes]
  HUW51_11275: cysteine desulfurase [K04487; EC 2.8.1.7]
  HUW51_19810: IscS subfamily cysteine desulfurase [K04487; EC 2.8.1.7]
  HUW51_16455: sulfurtransferase [K01011; EC 2.8.1.1, 2.8.1.2]
  mnmA (HUW51_20965): tRNA 2-thiouridine(34) synthase MnmA [K00566; EC 2.8.1.13]
  HUW51_12050: molybdenum cofactor biosynthesis protein MoaE [K03635; EC 2.8.1.12]
  moaA (HUW51_12060): GTP 3',8-cyclase MoaA [K03639; EC 4.1.99.22]
  HUW51_14395: MoaD/ThiS family protein [K03636]
  moeB (HUW51_14400): molybdopterin-synthase adenylyltransferase MoeB [K21147; EC 2.7.7.80, 2.7.7.-, 2.8.1.11, 2.8.1.-]
  moaC (HUW51_12040): cyclic pyranopterin monophosphate synthase MoaC [K03637; EC 4.6.1.17]
